Organism: Homo sapiens

Components:
- NDC1 (Nucleoporin NDC1, UniProt Q9BTX1)
- SENP2 (Sentrin-specific protease 2, UniProt Q9HC62)

hu.MAP: huMAP3_08569.1
Evidence: machine learning method evidence used in automatic assertion (ECO:0008004)

Complex: Predicted complex NDC1-SENP2
Complex Portal accession: CPX-16529